# RNA biosynthesis > RNA polymerase II-dependent transcription > transcription elongation > regulatory protein (MINIYO)

Organism: Spirodela polyrhiza
Source: MapMan bin assignment (MapMan store resource 545)

Genes assigned to this bin (1):
- spipo21g0022500

Identifier: 15.3.5.5
Parent bin: RNA biosynthesis > RNA polymerase II-dependent transcription > transcription elongation
